Membrane Lipid Metabolism in Bosea vaviloviae Vaf18
Subsystem of EMBL GEMs Bosea vaviloviae Vaf18, a genome-scale metabolic model of Bosea vaviloviae Vaf18. It holds 57 reactions and 39 genes.
The model file names no subsystems; reactions are grouped by the subsystem or pathway that their identifiers have in BiGG, VMH, KEGG or MetaCyc, so a group may be only a fragment of its pathway.

1. Acyl-CoA dehydrogenase (butanoyl-CoA) (ACOAD1f), EC 1.3.99.3
   Butanoyl-CoA + Flavin adenine dinucleotide oxidized <=> Crotonoyl-CoA + Flavin adenine dinucleotide reduced  (cytosol)
   Genes: WP_069688358.1 or WP_069689975.1 or WP_069690271.1 or WP_069693077.1 or WP_069693142.1 or WP_069693143.1 or WP_069693551.1

2. 3-hydroxyacyl-CoA dehydratase (3-hydroxybutanoyl-CoA) (ECOAH1), EC 4.2.1.55
   (S)-3-Hydroxybutanoyl-CoA <=> Crotonoyl-CoA + H2O  (cytosol)
   Genes: WP_069689163.1 or WP_069689542.1 or WP_069691181.1 or WP_069691792.1 or WP_069693068.1 or WP_069693146.1 or WP_069694189.1 or WP_069694261.1 or WP_083269595.1

3. Acyl-CoA dehydrogenase (hexanoyl-CoA) (ACOAD2f), EC 1.3.99.3
   Flavin adenine dinucleotide oxidized + Hexanoyl-CoA (n-C6:0CoA) <=> Flavin adenine dinucleotide reduced + Trans-Hex-2-enoyl-CoA  (cytosol)
   Genes: WP_069688358.1 or WP_069689975.1 or WP_069690271.1 or WP_069693077.1 or WP_069693142.1 or WP_069693143.1 or WP_069693551.1

4. 3-hydroxyacyl-CoA dehydratase (3-hydroxyhexanoyl-CoA) (ECOAH2), EC 4.2.1.74
   (S)-3-Hydroxyhexanoyl-CoA <=> H2O + Trans-Hex-2-enoyl-CoA  (cytosol)
   Genes: WP_069689163.1 or WP_069689542.1 or WP_069691181.1 or WP_069691792.1 or WP_069693068.1 or WP_069694189.1 or WP_069694261.1 or WP_083269595.1

5. Acyl-CoA dehydrogenase (octanoyl-CoA) (ACOAD3f), EC 1.3.99.3
   Flavin adenine dinucleotide oxidized + Octanoyl-CoA (n-C8:0CoA) <=> Flavin adenine dinucleotide reduced + Trans-Oct-2-enoyl-CoA  (cytosol)
   Genes: WP_069688358.1 or WP_069690271.1 or WP_069693077.1 or WP_069693142.1 or WP_069693143.1 or WP_069693551.1

6. 3-hydroxyacyl-CoA dehydratase (3-hydroxyoctanoyl-CoA) (ECOAH3), EC 4.2.1.74
   (S)-3-Hydroxyoctanoyl-CoA <=> H2O + Trans-Oct-2-enoyl-CoA  (cytosol)
   Genes: WP_069689163.1 or WP_069689542.1 or WP_069691181.1 or WP_069691792.1 or WP_069693068.1 or WP_069694189.1 or WP_069694261.1 or WP_083269595.1

7. Acyl-CoA dehydrogenase (dodecanoyl-CoA) (ACOAD5f), EC 1.3.99.3
   Dodecanoyl-CoA (n-C12:0CoA) + Flavin adenine dinucleotide oxidized => Trans-Dodec-2-enoyl-CoA + Flavin adenine dinucleotide reduced  (cytosol)
   Genes: WP_069688358.1 or WP_069690271.1 or WP_069693077.1 or WP_069693142.1 or WP_069693143.1 or WP_069693551.1

8. 3-hydroxyacyl-CoA dehydratase (3-hydroxydodecanoyl-CoA) (ECOAH5), EC 4.2.1.74
   (S)-3-Hydroxydodecanoyl-CoA <=> Trans-Dodec-2-enoyl-CoA + H2O  (cytosol)
   Genes: WP_069689163.1 or WP_069689542.1 or WP_069691181.1 or WP_069691792.1 or WP_069693068.1 or WP_069694189.1 or WP_069694261.1 or WP_083269595.1

9. Acyl-CoA dehydrogenase (tetradecanoyl-CoA) (ACOAD6f), EC 1.3.99.3
   Flavin adenine dinucleotide oxidized + Tetradecanoyl-CoA (n-C14:0CoA) <=> Flavin adenine dinucleotide reduced + Trans-Tetradec-2-enoyl-CoA  (cytosol)
   Genes: WP_069688358.1 or WP_069690271.1 or WP_069693077.1 or WP_069693142.1 or WP_069693143.1 or WP_069693551.1

10. 3-cis-2-trans-enoyl-CoA isomerase (CTECOAI6), EC 5.3.3.8
   Tetradecenoyl-CoA (n-C14:1CoA) <=> Trans-Tetradec-2-enoyl-CoA  (cytosol)
   Genes: WP_069689542.1 or WP_069691181.1 or WP_069691792.1 or WP_069693068.1 or WP_069694189.1 or WP_069694261.1 or WP_083269250.1 or WP_083269595.1

11. 3-hydroxyacyl-CoA dehydratase (3-hydroxytetradecanoyl-CoA) (ECOAH6), EC 4.2.1.74
   (S)-3-Hydroxytetradecanoyl-CoA <=> H2O + Trans-Tetradec-2-enoyl-CoA  (cytosol)
   Genes: WP_069689163.1 or WP_069689542.1 or WP_069691181.1 or WP_069691792.1 or WP_069693068.1 or WP_069694189.1 or WP_069694261.1 or WP_083269595.1

12. Acyl-CoA dehydrogenase (octadecanoyl-CoA) (ACOAD8f)
   Flavin adenine dinucleotide oxidized + Stearoyl-CoA (n-C18:0CoA) <=> Flavin adenine dinucleotide reduced + Trans-Octadec-2-enoyl-CoA  (cytosol)
   Genes: WP_069688358.1 or WP_069690271.1 or WP_069693077.1 or WP_069693142.1 or WP_069693143.1 or WP_069693551.1

13. 3-cis-2-trans-enoyl-CoA isomerase (CTECOAI8), EC 5.3.3.8
   Octadecenoyl-CoA (n-C18:1CoA) <=> Trans-Octadec-2-enoyl-CoA  (cytosol)
   Genes: WP_069689542.1 or WP_069691181.1 or WP_069691792.1 or WP_069693068.1 or WP_069694189.1 or WP_069694261.1 or WP_083269250.1 or WP_083269595.1

14. 3-hydroxyacyl-CoA dehydratase (3-hydroxyoctadecanoyl-CoA) (ECOAH8), EC 4.2.1.134
   (S)-3-Hydroxyoctadecanoyl-CoA <=> H2O + Trans-Octadec-2-enoyl-CoA  (cytosol)
   Genes: WP_069689542.1 or WP_069691181.1 or WP_069691792.1 or WP_069693068.1 or WP_069694189.1 or WP_069694261.1 or WP_083269595.1

15. 3-cis-2-trans-enoyl-CoA isomerase (CTECOAI7), EC 5.3.3.8
   Hexadecenoyl-CoA (n-C16:1CoA) <=> Trans-Hexadec-2-enoyl-CoA  (cytosol)
   Genes: WP_069689542.1 or WP_069691181.1 or WP_069691792.1 or WP_069693068.1 or WP_069694189.1 or WP_069694261.1 or WP_083269250.1 or WP_083269595.1

16. Acyl-CoA dehydrogenase (hexadecanoyl-CoA) (ACOAD7f), EC 1.3.99.3
   Flavin adenine dinucleotide oxidized + Palmitoyl-CoA (n-C16:0CoA) <=> Flavin adenine dinucleotide reduced + Trans-Hexadec-2-enoyl-CoA  (cytosol)
   Genes: WP_069688358.1 or WP_069690271.1 or WP_069693077.1 or WP_069693142.1 or WP_069693143.1 or WP_069693551.1

17. 3-hydroxyacyl-CoA dehydratase (3-hydroxyhexadecanoyl-CoA) (ECOAH7), EC 4.2.1.74
   (S)-3-Hydroxyhexadecanoyl-CoA <=> H2O + Trans-Hexadec-2-enoyl-CoA  (cytosol)
   Genes: WP_069689163.1 or WP_069689542.1 or WP_069691181.1 or WP_069691792.1 or WP_069693068.1 or WP_069694189.1 or WP_069694261.1 or WP_083269595.1

18. Acetyl-CoA C-acetyltransferase (ACACT1r), EC 2.3.1.9
   2 Acetyl-CoA <=> Acetoacetyl-CoA + Coenzyme A  (cytosol)
   Genes: WP_069688452.1 or WP_069689537.1 or WP_069690079.1 or WP_069693093.1 or WP_069693144.1

19. 3-hydroxyacyl-CoA dehydrogenase (acetoacetyl-CoA) (HACD1), EC 1.1.1.35
   Acetoacetyl-CoA + H+ + Nicotinamide adenine dinucleotide - reduced <=> (S)-3-Hydroxybutanoyl-CoA + Nicotinamide adenine dinucleotide  (cytosol)
   Genes: WP_069693202.1 or WP_083269081.1

20. 3-hydroxyacyl-CoA dehydrogenase (acetoacetyl-CoA) (HACD1i), EC 1.1.1.35
   (S)-3-Hydroxybutanoyl-CoA + Nicotinamide adenine dinucleotide => Acetoacetyl-CoA + H+ + Nicotinamide adenine dinucleotide - reduced  (cytosol)
   Genes: WP_069689040.1 or WP_069693146.1 or WP_083269250.1

21. 3-ketoacyl-CoA thiolase (KAT1), EC 2.3.1.9
   Acetoacetyl-CoA + Coenzyme A => 2 Acetyl-CoA  (cytosol)
   Genes: WP_069689537.1

22. Acetyl-CoA C-acyltransferase (butanoyl-CoA) (r) (ACACT2r), EC 2.3.1.9
   Acetyl-CoA + Butanoyl-CoA <=> 3-Oxohexanoyl-CoA + Coenzyme A  (cytosol)
   Genes: WP_069689537.1 or WP_069690079.1

23. 3-hydroxyacyl-CoA dehydrogenase (3-oxohexanoyl-CoA) (HACD2), EC 1.1.1.35
   3-Oxohexanoyl-CoA + H+ + Nicotinamide adenine dinucleotide - reduced <=> (S)-3-Hydroxyhexanoyl-CoA + Nicotinamide adenine dinucleotide  (cytosol)
   Genes: WP_069693202.1 or WP_083269081.1

24. 3-hydroxyacyl-CoA dehydrogenase (3-oxohexanoyl-CoA) (HACD2i), EC 1.1.1.35
   (S)-3-Hydroxyhexanoyl-CoA + Nicotinamide adenine dinucleotide => 3-Oxohexanoyl-CoA + H+ + Nicotinamide adenine dinucleotide - reduced  (cytosol)
   Genes: WP_069689040.1 or WP_083269250.1

25. Acetyl-CoA C-acyltransferase (hexanoyl-CoA) (r) (ACACT3r), EC 2.3.1.9
   Acetyl-CoA + Hexanoyl-CoA (n-C6:0CoA) <=> 3-Oxooctanoyl-CoA + Coenzyme A  (cytosol)
   Genes: WP_069689537.1 or WP_069690079.1

26. 3-hydroxyacyl-CoA dehydrogenase (3-oxooctanoyl-CoA) (HACD3), EC 1.1.1.35
   3-Oxooctanoyl-CoA + H+ + Nicotinamide adenine dinucleotide - reduced <=> (S)-3-Hydroxyoctanoyl-CoA + Nicotinamide adenine dinucleotide  (cytosol)
   Genes: WP_069693202.1 or WP_083269081.1

27. 3-hydroxyacyl-CoA dehydrogenase (3-oxooctanoyl-CoA) (HACD3i), EC 1.1.1.35
   (S)-3-Hydroxyoctanoyl-CoA + Nicotinamide adenine dinucleotide => 3-Oxooctanoyl-CoA + H+ + Nicotinamide adenine dinucleotide - reduced  (cytosol)
   Genes: WP_069689040.1 or WP_083269250.1

28. Acetyl-CoA C-acyltransferase (octanoyl-CoA) (r) (ACACT4r), EC 2.3.1.9
   Acetyl-CoA + Octanoyl-CoA (n-C8:0CoA) <=> 3-Oxodecanoyl-CoA + Coenzyme A  (cytosol)
   Genes: WP_069689537.1 or WP_069690079.1

29. 3-hydroxyacyl-CoA dehydrogenase (3-oxodecanoyl-CoA) (HACD4), EC 1.1.1.35
   3-Oxodecanoyl-CoA + H+ + Nicotinamide adenine dinucleotide - reduced <=> (S)-3-Hydroxydecanoyl-CoA + Nicotinamide adenine dinucleotide  (cytosol)
   Genes: WP_069693202.1 or WP_083269081.1

30. 3-hydroxyacyl-CoA dehydratase (3-hydroxydecanoyl-CoA) (ECOAH4), EC 4.2.1.74
   (S)-3-Hydroxydecanoyl-CoA <=> Trans-Dec-2-enoyl-CoA + H2O  (cytosol)
   Genes: WP_069689163.1 or WP_069689542.1 or WP_069691181.1 or WP_069691792.1 or WP_069693068.1 or WP_069694189.1 or WP_069694261.1 or WP_083269595.1

31. Acyl-CoA dehydrogenase (decanoyl-CoA) (ACOAD4f), EC 1.3.99.3
   Decanoyl-CoA (n-C10:0CoA) + Flavin adenine dinucleotide oxidized <=> Trans-Dec-2-enoyl-CoA + Flavin adenine dinucleotide reduced  (cytosol)
   Genes: WP_069688358.1 or WP_069690271.1 or WP_069693077.1 or WP_069693142.1 or WP_069693143.1 or WP_069693551.1

32. 3-hydroxyacyl-CoA dehydrogenase (3-oxodecanoyl-CoA) (HACD4i), EC 1.1.1.35
   (S)-3-Hydroxydecanoyl-CoA + Nicotinamide adenine dinucleotide => 3-Oxodecanoyl-CoA + H+ + Nicotinamide adenine dinucleotide - reduced  (cytosol)
   Genes: WP_069689040.1 or WP_083269250.1

33. Acetyl-CoA C-acyltransferase (dodecanoyl-CoA) (r) (ACACT6r), EC 2.3.1.9
   Acetyl-CoA + Dodecanoyl-CoA (n-C12:0CoA) <=> 3-Oxotetradecanoyl-CoA + Coenzyme A  (cytosol)
   Genes: WP_069689537.1 or WP_069690079.1

34. 3-hydroxyacyl-CoA dehydrogenase (3-oxotetradecanoyl-CoA) (HACD6), EC 1.1.1.35
   3-Oxotetradecanoyl-CoA + H+ + Nicotinamide adenine dinucleotide - reduced <=> (S)-3-Hydroxytetradecanoyl-CoA + Nicotinamide adenine dinucleotide  (cytosol)
   Genes: WP_069693202.1 or WP_083269081.1

35. 3-hydroxyacyl-CoA dehydrogenase (3-oxotetradecanoyl-CoA) (HACD6i), EC 1.1.1.35
   (S)-3-Hydroxytetradecanoyl-CoA + Nicotinamide adenine dinucleotide => 3-Oxotetradecanoyl-CoA + H+ + Nicotinamide adenine dinucleotide - reduced  (cytosol)
   Genes: WP_069689040.1 or WP_083269250.1

36. Acetyl-CoA C-acyltransferase (tetradecanoyl-CoA) (r) (ACACT7r), EC 2.3.1.9
   Acetyl-CoA + Tetradecanoyl-CoA (n-C14:0CoA) <=> 3-Oxohexadecanoyl-CoA + Coenzyme A  (cytosol)
   Genes: WP_069689537.1 or WP_069690079.1

37. 3-hydroxyacyl-CoA dehydrogenase (3-oxohexadecanoyl-CoA) (HACD7), EC 1.1.1.35
   3-Oxohexadecanoyl-CoA + H+ + Nicotinamide adenine dinucleotide - reduced <=> (S)-3-Hydroxyhexadecanoyl-CoA + Nicotinamide adenine dinucleotide  (cytosol)
   Genes: WP_069693202.1 or WP_083269081.1

38. 3-hydroxyacyl-CoA dehydrogenase (3-oxohexadecanoyl-CoA) (HACD7i), EC 1.1.1.35
   (S)-3-Hydroxyhexadecanoyl-CoA + Nicotinamide adenine dinucleotide => 3-Oxohexadecanoyl-CoA + H+ + Nicotinamide adenine dinucleotide - reduced  (cytosol)
   Genes: WP_069689040.1 or WP_083269250.1

39. Acetyl-CoA acyltransferase (hexadecanoyl-CoA), (r) (ACACT8r)
   3-Oxooctadecanoyl-CoA + Coenzyme A <=> Acetyl-CoA + Palmitoyl-CoA (n-C16:0CoA)  (cytosol)
   Genes: WP_069689537.1 or WP_069690079.1

40. Acetyl-CoA carboxylase (ACCOAC), EC 6.4.1.2
   Acetyl-CoA + ATP + Bicarbonate => ADP + H+ + Malonyl-CoA + Phosphate  (cytosol)
   Genes: WP_069688595.1 and WP_069691498.1 and WP_069691499.1 and WP_083269804.1

41. Malonyl-CoA-ACP transacylase (MCOATA), EC 2.3.1.86
   Acyl carrier protein + Malonyl-CoA <=> Coenzyme A + Malonyl-[acyl-carrier protein]  (cytosol)
   Genes: WP_069691694.1

42. Fatty acid biosynthesis (n-C12:0) (C120SN)
   Acetoacetyl-ACP + 14 H+ + 4 Malonyl-[acyl-carrier protein] + 10 Nicotinamide adenine dinucleotide phosphate - reduced => 4 Acyl carrier protein + 4 CO2 + Dodecanoyl-ACP (n-C12:0ACP) + 5 H2O + 10 Nicotinamide adenine dinucleotide phosphate  (cytosol)
   Genes: (WP_069689584.1 and WP_069689585.1 and WP_069691693.1 and WP_069692915.1) or (WP_069689584.1 and WP_069691692.1 and WP_069691693.1 and WP_069692915.1) or (WP_069689585.1 and WP_069691693.1 and WP_069692915.1 and WP_069693828.1) or (WP_069691692.1 and WP_069691693.1 and WP_069692915.1 and WP_069693828.1)

43. Acetyl-CoA ACP transacylase (ACOATA), EC 2.3.1.86
   Acyl carrier protein + Acetyl-CoA <=> Acetyl-ACP + Coenzyme A  (cytosol)
   Genes: WP_069689585.1 or WP_069691131.1 or WP_069691692.1 or (WP_054207921.1 and WP_069691131.1)

44. Beta-ketoacyl-ACP synthase (KAS14), EC 2.3.1.86
   Acetyl-ACP + H+ + Malonyl-[acyl-carrier protein] => Acyl carrier protein + Acetoacetyl-ACP + CO2  (cytosol)
   Genes: WP_069689585.1 or WP_069691131.1 or WP_069691692.1 or WP_069692331.1

45. Fatty acid biosynthesis (n-C14:0) (C140SN)
   Acetoacetyl-ACP + 17 H+ + 5 Malonyl-[acyl-carrier protein] + 12 Nicotinamide adenine dinucleotide phosphate - reduced => 5 Acyl carrier protein + 5 CO2 + 6 H2O + Myristoyl-ACP (n-C14:0ACP) + 12 Nicotinamide adenine dinucleotide phosphate  (cytosol)
   Genes: (WP_069689584.1 and WP_069689585.1 and WP_069691693.1 and WP_069692915.1) or (WP_069689584.1 and WP_069691692.1 and WP_069691693.1 and WP_069692915.1) or (WP_069689585.1 and WP_069691693.1 and WP_069692915.1 and WP_069693828.1) or (WP_069691692.1 and WP_069691693.1 and WP_069692915.1 and WP_069693828.1)

46. Fatty acid biosynthesis (n-C14:1) (C141SN)
   Acetoacetyl-ACP + 16 H+ + 5 Malonyl-[acyl-carrier protein] + 11 Nicotinamide adenine dinucleotide phosphate - reduced => 5 Acyl carrier protein + 5 CO2 + 6 H2O + 11 Nicotinamide adenine dinucleotide phosphate + Cis-tetradec-7-enoyl-[acyl-carrier protein] (n-C14:1)  (cytosol)
   Genes: WP_069689584.1 and WP_069689585.1 and WP_069691693.1 and WP_069692915.1 and WP_069693828.1

47. Fatty acid biosynthesis (n-C16:0) (C160SN)
   Acetoacetyl-ACP + 20 H+ + 6 Malonyl-[acyl-carrier protein] + 14 Nicotinamide adenine dinucleotide phosphate - reduced => 6 Acyl carrier protein + 6 CO2 + 7 H2O + 14 Nicotinamide adenine dinucleotide phosphate + Palmitoyl-ACP (n-C16:0ACP)  (cytosol)
   Genes: (WP_069689584.1 and WP_069689585.1 and WP_069691693.1 and WP_069692915.1) or (WP_069689584.1 and WP_069691692.1 and WP_069691693.1 and WP_069692915.1) or (WP_069689585.1 and WP_069691693.1 and WP_069692915.1 and WP_069693828.1) or (WP_069691692.1 and WP_069691693.1 and WP_069692915.1 and WP_069693828.1)

48. Fatty acid biosynthesis (n-C16:1) (C161SN)
   Acetoacetyl-ACP + 19 H+ + 6 Malonyl-[acyl-carrier protein] + 13 Nicotinamide adenine dinucleotide phosphate - reduced => 6 Acyl carrier protein + 6 CO2 + 7 H2O + Cis-hexadec-9-enoyl-[acyl-carrier protein] (n-C16:1) + 13 Nicotinamide adenine dinucleotide phosphate  (cytosol)
   Genes: WP_069689584.1 and WP_069689585.1 and WP_069691693.1 and WP_069692915.1 and WP_069693828.1

49. Fatty acid biosynthesis (n-C18:1) (C181SN)
   Acetoacetyl-ACP + 22 H+ + 7 Malonyl-[acyl-carrier protein] + 15 Nicotinamide adenine dinucleotide phosphate - reduced => 7 Acyl carrier protein + 7 CO2 + 8 H2O + 15 Nicotinamide adenine dinucleotide phosphate + Cis-octadec-11-enoyl-[acyl-carrier protein] (n-C18:1)  (cytosol)
   Genes: WP_069689584.1 and WP_069689585.1 and WP_069691692.1 and WP_069691693.1 and WP_069692915.1 and WP_069693828.1

50. 3-hydroxy-myristoyl-ACP synthesis (KAS16)
   Dodecanoyl-ACP (n-C12:0ACP) + 2 H+ + Malonyl-[acyl-carrier protein] + Nicotinamide adenine dinucleotide phosphate - reduced => (R)-3-Hydroxytetradecanoyl-[acyl-carrier protein] + Acyl carrier protein + CO2 + Nicotinamide adenine dinucleotide phosphate  (cytosol)
   Genes: (WP_069689585.1 and WP_069691693.1) or (WP_069691692.1 and WP_069691693.1)

51. Beta-ketoacyl-ACP synthase (2) (KAS15), EC 2.3.1.180
   Acetyl-CoA + H+ + Malonyl-[acyl-carrier protein] => Acetoacetyl-ACP + CO2 + Coenzyme A  (cytosol)
   Genes: WP_069691131.1 or WP_069691692.1

52. Malonyl-ACP decarboxylase (MACPD), EC 4.1.1.87
   H+ + Malonyl-[acyl-carrier protein] => Acetyl-ACP + CO2  (cytosol)
   Genes: WP_069689585.1 or WP_069691131.1 or WP_069691692.1 or WP_069692331.1

53. Acetyl-CoA C-acyltransferase (decanoyl-CoA) (r) (ACACT5r), EC 2.3.1.9
   3-Oxododecanoyl-CoA + Coenzyme A => Acetyl-CoA + Decanoyl-CoA (n-C10:0CoA)  (cytosol)
   Genes: WP_069689537.1 or WP_069690079.1

54. 3-hydroxyacyl-CoA dehydrogenase (3-oxododecanoyl-CoA) (HACD5), EC 1.1.1.35
   3-Oxododecanoyl-CoA + H+ + Nicotinamide adenine dinucleotide - reduced <=> (S)-3-Hydroxydodecanoyl-CoA + Nicotinamide adenine dinucleotide  (cytosol)
   Genes: WP_069693202.1 or WP_083269081.1

55. 3-hydroxyacyl-CoA dehydrogenase (3-oxododecanoyl-CoA) (HACD5i), EC 1.1.1.35
   (S)-3-Hydroxydodecanoyl-CoA + Nicotinamide adenine dinucleotide => 3-Oxododecanoyl-CoA + H+ + Nicotinamide adenine dinucleotide - reduced  (cytosol)
   Genes: WP_069689040.1 or WP_083269250.1

56. 3-hydroxyacyl-CoA dehydrogenase (3-oxooctadecanoyl-CoA), peroxisomal (HACD8), EC 1.1.1.35
   3-Oxooctadecanoyl-CoA + H+ + Nicotinamide adenine dinucleotide - reduced <=> (S)-3-Hydroxyoctadecanoyl-CoA + Nicotinamide adenine dinucleotide  (cytosol)
   Genes: WP_069693202.1 or WP_083269081.1

57. 3-hydroxyacyl-CoA dehydrogenase (3-oxooctadecanoyl-CoA) (HACD8i), EC 1.1.1.35
   (S)-3-Hydroxyoctadecanoyl-CoA + Nicotinamide adenine dinucleotide => 3-Oxooctadecanoyl-CoA + H+ + Nicotinamide adenine dinucleotide - reduced  (cytosol)
   Genes: WP_083269250.1